Organism: Panicum hallii
Source: MapMan bin assignment (PLAZA 5.0)

Genes assigned to this bin (3):
- Pahal.1G086400
- Pahal.4G100100
- Pahal.6G147600

MapMan bin: Chromatin organisation > post-translational histone modification > histone deacetylation > HD1 histone deacetylase family > class-I histone deacetylase activities > SNL-HDA19 histone deacetylase complex > deacetylase component HDA19
Identifier: 12.3.2.1.1.2.1
Parent bin: Chromatin organisation > post-translational histone modification > histone deacetylation > HD1 histone deacetylase family > class-I histone deacetylase activities > SNL-HDA19 histone deacetylase complex
